D-alanine biosynthesis in Roseovarius spongiae

Class: Amino-acid biosynthesis. Proteins placed by automatic annotation (unreviewed entries).

Sub-pathway: D-alanine from L-alanine
Step 1 of 1: alanine racemase (EC 5.1.1.1). Genes: alr (D6850_10260, A0A3A8AWU4)
  L-alanine = D-alanine [RHEA:20249]
